Porphyrin and chlorophyll metabolism in Methylobacterium sp. 4-46
Subsystem of KBase model GCF_000019365.1, a genome-scale metabolic model of Methylobacterium sp. 4-46. It holds 46 reactions and 39 genes.
The model file names no subsystems; reactions are grouped by the subsystem or pathway that their identifiers have in BiGG, VMH, KEGG or MetaCyc, so a group may be only a fragment of its pathway.

- 4 H+ + UroporphyrinogenI <=> 4 CO2 + CoproporphyrinogenI in the cytosol. Uroporphyrinogen I carboxy-lyase (EC 4.1.1.37), encoded by M446_RS04935.
- NADPH + H+ + Divinyl chlorophyllide a <=> NADP + Chlorophyllide in the cytosol. chlorophyllide-a:NADP+ oxidoreductase (EC 1.3.1.75), encoded by M446_RS15005.
- H2O + ATP + H+ + Protochlorophyllide <=> ADP + Phosphate + Chlorophyllide in the cytosol. ATP-dependent ferredoxin:protochlorophyllide-a 7,8-oxidoreductase (EC 1.18.-.-, 1.3.7.7), encoded by M446_RS17835 or M446_RS17840 or M446_RS17850.
- H+ + Chlorophyllide + Phytyl diphosphate <=> PPi + Chlorophyll a in the cytosol. chlorophyllide-a:phytyl-diphosphate phytyltransferase (EC 2.5.1.62), encoded by M446_RS17815.
- S-Adenosyl-L-methionine + Precorrin 2 <=> S-Adenosyl-homocysteine + H+ + Precorrin 3A in the cytosol. S-Adenosyl-L-methionine:precorrin-4 C20-methyltransferase (EC 2.1.1.130), encoded by M446_RS11645.
- S-Adenosyl-L-methionine + Cobalt-precorrin 4 <=> S-Adenosyl-homocysteine + H+ + Cobalt-precorrin 5 in the cytosol. cobalt-precorrin-4 methyltransferase (EC 2.1.1.133), encoded by M446_RS11670.
- S-Adenosyl-L-methionine + Precorrin 4 <=> S-Adenosyl-homocysteine + H+ + Precorrin 5 in the cytosol. S-adenosyl-L-methionine:precorrin-4 C11 methyltransferase (EC 2.1.1.133), encoded by M446_RS11670.
- S-Adenosyl-L-methionine + Precorrin 3B <=> S-Adenosyl-homocysteine + 2 H+ + Precorrin 4 in the cytosol. S-Adenosyl-L-methionine:precorrin-3B C17-methyltransferase (EC 2.1.1.131), encoded by M446_RS11650.
- S-Adenosyl-L-methionine + Cobalt-precorrin 3 <=> S-Adenosyl-homocysteine + Cobalt-precorrin 4 in the cytosol. precorrin-3B C17-methyltransferase (EC 2.1.1.131), encoded by M446_RS11650.
- S-Adenosyl-L-methionine + Mg-protoporphyrin IX <=> S-Adenosyl-homocysteine + Mg-Protoporphyrin IX 13-monomethyl ester in the cytosol. S-adenosyl-L-methionine:magnesium-protoporphyrin-IX O-methyltransferase (EC 2.1.1.11), encoded by M446_RS17855.
- NADPH + O2 + H+ + Mg-Protoporphyrin IX 13-monomethyl ester <=> H2O + NADP + 13(1)-Hydroxy-Mg-protoporphyrin IX 13-monomethyl ester in the cytosol. magnesium-protoporphyrin-IX 13-monomethyl ester,NADPH:oxygen oxidoreductase (hydroxylating) (EC 1.14.13.81), encoded by M446_RS17885.
- NADPH + O2 + H+ + 13(1)-Hydroxy-Mg-protoporphyrin IX 13-monomethyl ester <=> 2 H2O + NADP + 13(1)-Oxo-Mg-protoporphyrin IX 13-monomethyl ester in the cytosol. magnesium-protoporphyrin-IX 13-monomethyl ester,NADPH:oxygen oxidoreductase (hydroxylating) (EC 1.14.13.81), encoded by M446_RS17885.
- NADPH + O2 + 13(1)-Oxo-Mg-protoporphyrin IX 13-monomethyl ester <=> 2 H2O + NADP + Divinylprotochlorophyllide in the cytosol. magnesium-protoporphyrin-IX 13-monomethyl ester,NADPH:oxygen oxidoreductase (hydroxylating) (EC 1.14.13.81), encoded by M446_RS17885.
- NADPH + H+ + Divinylprotochlorophyllide <=> NADP + Protochlorophyllide in the cytosol. chlorophyllide-a:NADP+ oxidoreductase (EC 1.3.1.75), encoded by M446_RS15005.
- 2 H+ + Divinylprotochlorophyllide <=> Protochlorophyllide in the cytosol. rxn04158, encoded by M446_RS17145.
- 2 5-Aminolevulinate => 2 H2O + H+ + Porphobilinogen in the cytosol. 5-aminolevulinate hydro-lyase (adding 5-aminolevulinate and cyclizing; porphobilinogen-forming) (EC 4.2.1.24), encoded by M446_RS33105 and M446_RS11565.
- H2O + 4 Porphobilinogen => 4 NH3 + Hydroxymethylbilane in the cytosol. porphobilinogen:(4-[2-carboxyethyl]-3-[carboxymethyl]pyrrol-2-yl)methyltransferase (hydrolysing) (EC 2.5.1.61, 4.3.1.8), encoded by M446_RS01985.
- Hydroxymethylbilane <=> H2O + UroporphyrinogenIII in the cytosol. Hydroxymethylbilane hydro-lyase(cyclizing) (EC 4.2.1.75), encoded by M446_RS21725.
- 4 H+ + UroporphyrinogenIII <=> 4 CO2 + CoproporphyrinogenIII in the cytosol. Uroporphyrinogen-III carboxy-lyase (EC 4.1.1.37), encoded by M446_RS04935.
- 2 S-Adenosyl-L-methionine + CoproporphyrinogenIII <=> 2 CO2 + 2 L-Methionine + ProtoporphyrinogenIX + 2 5'-Deoxyadenosine in the cytosol. coproporphyrinogen-III:S-adenosyl-L-methionine oxidoreductase(decarboxylating) (EC 1.3.98.3, 1.3.99.22), encoded by M446_RS04550.
- O2 + 2 H+ + CoproporphyrinogenIII <=> 2 H2O + 2 CO2 + ProtoporphyrinogenIX in the cytosol. Coproporphyrinogen:oxygen oxidoreductase(decarboxylating) (EC 1.3.3.3), encoded by M446_RS29285.
- 3 O2 + 2 ProtoporphyrinogenIX => 6 H2O + 2 Protoporphyrin in the cytosol. Protoporphyrinogen-IX:oxygen oxidoreductase (EC 1.3.3.4), no gene assigned.
- H2O + ATP + Mg + Protoporphyrin <=> ADP + Phosphate + 3 H+ + Mg-protoporphyrin IX in the cytosol. Magnesium-protoporphyrin IX chelatase (EC 6.6.1.1), encoded by M446_RS17900 or M446_RS17845 or M446_RS17905.
- Protoporphyrin + Fe2+ <=> Heme + 2 H+ in the cytosol. protoheme ferro-lyase (protoporphyrin-forming) (EC 4.99.1.1), encoded by M446_RS12325.
- H2O + Heme + Farnesyldiphosphate <=> PPi + H+ + hemeO in the cytosol. protoheme IX farnesyltransferase (EC 2.5.1.-), encoded by M446_RS11180.
- H+ + L-Threonine phosphate => CO2 + (R)-1-Aminopropan-2-yl phosphate in the cytosol. L-threonine-O-3-phosphate carboxy-lyase (EC 4.1.1.81), encoded by M446_RS23420.
- ATP + (R)-1-Aminopropan-2-yl phosphate + Adenosylcobyric acid <=> ADP + Phosphate + H+ + Adenosyl cobinamide phosphate in the cytosol. adenosylcobyric acid:(R)-1-aminopropan-2-yl phosphate ligase (EC 6.3.1.10), encoded by M446_RS23415.
- ATP + Adenosyl cobinamide <=> ADP + H+ + Adenosyl cobinamide phosphate in the cytosol. Adenosyl cobinamide kinase (EC 2.7.1.156), encoded by M446_RS11590.
- GTP + Adenosyl cobinamide phosphate <=> PPi + H+ + Adenosylcobinamide-GDP in the cytosol. Adenosyl cobinamide phosphate guanyltransferase (EC 2.7.7.62), encoded by M446_RS11590.
- alpha-Ribazole + Adenosylcobinamide-GDP <=> H+ + GMP + Calomide in the cytosol. Adenosylcobalamin 5'-phosphate synthase (EC 2.7.8.26), encoded by M446_RS20960.
- GTP + Adenosyl cobinamide <=> GDP + H+ + Adenosyl cobinamide phosphate in the cytosol. rxn04413 (EC 2.7.1.156), encoded by M446_RS11590.
- 5-Aminolevulinate <=> L-Glutamate1-semialdehyde in the cytosol. (S)-4-Amino-5-oxopentanoate 4,5-aminomutase (EC 5.4.3.8), encoded by M446_RS16670 and M446_RS22165.
- 2 H+ + Cobalt-precorrin 8 <=> Cobyrinate in the cytosol. precorrin-8X methylmutase (EC 5.4.1.2, 5.4.99.60), encoded by M446_RS11640.
- H2O + ATP + Co2+ + Hydrogenobyrinate diamide <=> ADP + Phosphate + 2 H+ + Cob(II)yrinate diamide in the cytosol. hydrogenobyrinic-acid-a,c-diamide:cobalt cobalt-ligase (ADP-forming) (EC 6.6.1.2), encoded by M446_RS31420 or M446_RS31425.
- FMNH2 + 2 Cob(II)yrinate diamide <=> FMN + 3 H+ + 2 Cob(I)yrinate diamide in the cytosol. cob(II)yrinic acid-a,c-diamide:FMN oxidoreductase (EC 1.16.8.1), encoded by M446_RS17600.
- ATP + H+ + Cob(I)yrinate diamide <=> Triphosphate + Adenosyl cobyrinate diamide in the cytosol. ATP:cob(I)yrinic acid-a,c-diamide Cobeta-adenosyltransferase (EC 2.5.1.17), encoded by M446_RS11585.
- ATP + H+ + Cobinamide <=> Triphosphate + Adenosyl cobinamide in the cytosol. ATP:cobinamide Cobeta-adenosyltransferase (EC 2.5.1.17), encoded by M446_RS11585.
- ATP + 1-Aminopropan-2-ol + Adenosylcobyric acid <=> ADP + Phosphate + H+ + Adenosyl cobinamide in the cytosol. adenosylcobyric acid:(R)-1-aminopropan-2-ol ligase (ADP-forming) (EC 6.3.1.10), encoded by M446_RS23415.
- 4 H2O + 4 ATP + 4 L-Glutamine + Adenosyl cobyrinate diamide <=> 4 ADP + 4 Phosphate + 4 L-Glutamate + 4 H+ + Adenosylcobyric acid in the cytosol. adenosylcobyric acid synthase (glutamine-hydrolysing) (EC 6.3.5.10), encoded by M446_RS11575.
- ATP + L-Glutamate + tRNA-Glu => PPi + AMP + H+ + L-Glutamyl-tRNA-Glu in the cytosol. L-Glutamate:tRNA(Glu) ligase (AMP-forming) (EC 6.1.1.17, 6.1.1.24), encoded by M446_RS03180.
- Nicotinate ribonucleotide + Dimethylbenzimidazole <=> H+ + Niacin + alpha-Ribazole 5'-phosphate in the cytosol. Nicotinate-nucleotide:dimethylbenzimidazole phospho-D-ribosyltransferase (EC 2.4.2.21), encoded by M446_RS20965.
- H2O + alpha-Ribazole 5'-phosphate => Phosphate + alpha-Ribazole in the cytosol. alpha-ribazole 5-phosphate phosphatase (EC 3.1.3.73), no gene assigned.
- 2 H+ + Siroheme <=> Sirohydrochlorin + Fe2+ in the cytosol. S-Adenosyl-L-methionine:uroporphyrin-III C-methyltransferase (EC 4.99.1.4), encoded by M446_RS17990.
- O2 + 4 H+ + 4 Fe2+ <=> 2 H2O + 4 fe3 in the cytosol. Fe(II):oxygen oxidoreductase (EC 1.16.3.1), encoded by M446_RS22390.
- 3 H+ + Precorrin 8 <=> Hydrogenobyrinate in the cytosol. Precorrin 8X 11,12-methylmutase (EC 5.4.1.2, 5.4.99.61), encoded by M446_RS11640.
- NAD + Precorrin 2 => NADH + 2 H+ + Sirohydrochlorin in the cytosol. S-Adenosyl-L-methionine:uroporphyrin-III C-methyltransferase (EC 1.3.1.76), no gene assigned.